Organism: Oceanobacillus arenosus. Proteins placed by automatic annotation (unreviewed entries).

Sub-pathway: GMP from XMP (L-Gln route)
Step 1 of 1: GMP synthase (glutamine-hydrolyzing) (EC 6.3.5.2). Genes: guaA (CWR48_05600, A0A3D8PVK3)
  XMP + L-glutamine + ATP + H2O = GMP + L-glutamate + AMP + diphosphate + 2 H(+) [RHEA:11680]

Pathway: GMP biosynthesis (purine metabolism) in Oceanobacillus arenosus.
